IMP biosynthesis via salvage pathway in Armadillidium nasatum

Class: Purine metabolism. Proteins placed by automatic annotation (unreviewed entries).

Sub-pathway: IMP from AMP
Step 1 of 1: AMP deaminase (EC 3.5.4.6). Genes: AMPD2 (Anas_02056, A0A5N5TH47)
  AMP + H2O + H(+) = IMP + NH4(+) [RHEA:14777]
